Isopentenyl diphosphate biosynthesis via DXP pathway in Paragemmobacter kunshanensis

Class: Isoprenoid biosynthesis. Proteins placed by automatic annotation (unreviewed entries).

Sub-pathway: isopentenyl diphosphate from 1-deoxy-D-xylulose 5-phosphate
Step 1 of 6: 1-deoxy-D-xylulose-5-phosphate reductoisomerase (EC 1.1.1.267). Genes: dxr (G5V65_11460, A0A6M1U214)
  2-C-methyl-D-erythritol 4-phosphate + NADP(+) = 1-deoxy-D-xylulose 5-phosphate + NADPH + H(+) [RHEA:13717]
Step 3 of 6: 4-(cytidine 5'-diphospho)-2-C-methyl-D-erythritol kinase (EC 2.7.1.148). Genes: ispE (G5V65_00535, A0A6M1TVU8)
  4-CDP-2-C-methyl-D-erythritol + ATP = 4-CDP-2-C-methyl-D-erythritol 2-phosphate + ADP + H(+) [RHEA:18437]
Step 4 of 6: 2-C-methyl-D-erythritol 2,4-cyclodiphosphate synthase (EC 4.6.1.12); 2-C-methyl-D-erythritol 4-phosphate cytidylyltransferase (EC 2.7.7.60). Genes: ispDF (G5V65_07915, A0A6M1TXD9)
  4-CDP-2-C-methyl-D-erythritol 2-phosphate = 2-C-methyl-D-erythritol 2,4-cyclic diphosphate + CMP [RHEA:23864]
  2-C-methyl-D-erythritol 4-phosphate + CTP + H(+) = 4-CDP-2-C-methyl-D-erythritol + diphosphate [RHEA:13429]
Step 5 of 6: (E)-4-hydroxy-3-methylbut-2-enyl-diphosphate synthase (flavodoxin) (EC 1.17.7.3). Genes: ispG (G5V65_14490, A0A6M1TUR5)
  (2E)-4-hydroxy-3-methylbut-2-enyl diphosphate + oxidized [flavodoxin] + H2O + 2 H(+) = 2-C-methyl-D-erythritol 2,4-cyclic diphosphate + reduced [flavodoxin] [RHEA:43604]
Step 6 of 6: 4-hydroxy-3-methylbut-2-enyl diphosphate reductase (EC 1.17.7.4). Genes: ispH (G5V65_07380, A0A6M1TUX8)
  isopentenyl diphosphate + 2 oxidized [2Fe-2S]-[ferredoxin] + H2O = (2E)-4-hydroxy-3-methylbut-2-enyl diphosphate + 2 reduced [2Fe-2S]-[ferredoxin] + 2 H(+) [RHEA:24488]
  dimethylallyl diphosphate + 2 oxidized [2Fe-2S]-[ferredoxin] + H2O = (2E)-4-hydroxy-3-methylbut-2-enyl diphosphate + 2 reduced [2Fe-2S]-[ferredoxin] + 2 H(+) [RHEA:24825]
